# Carbapenem biosynthesis - Thermodesulfomicrobium sp. WS
KEGG pathway thew00332
Organism: Thermodesulfomicrobium sp. WS (Prokaryotes > Bacteria > Thermodesulfobacteriota > Thermodesulfomicrobium)
Projected from a reference pathway through KEGG orthologs, so not all of it need apply to this organism.
Class: Metabolism > Biosynthesis of other secondary metabolites

Carbapenems are broad-spectrum beta-lactam antibiotics, which are often considered as the antibiotics of last resort. A naturally occurring carbapenem, thienamycin, was first discovered in Streptomyces cattleya. This diagram shows how a simple carbapenem, carbapenem-3-carboxylate, is synthesized from malonyl-CoA and pyrroline-5-carboxylate. For structurally complex carbapenems, such as thienamycin, olivanic acid, epi-thienamycin and carbapenems of the OA-6129 group, uncertainty remains about the mechanism and timing for the inversion of the C-5 carbapenam bridgehead, the desaturation of the C-2/C-3 bond and the attachment of the C-2 and C-6 side chains.

## Reactions
* L-Glutamate => L-Glutamyl 5-phosphate. ATP + L-Glutamate <=> ADP + L-Glutamyl 5-phosphate (R00239, EC 2.7.2.11). Catalysed by glutamate 5-kinase: proB (TDMWS_19190).
* L-Glutamyl 5-phosphate => L-Glutamate 5-semialdehyde. L-Glutamate 5-semialdehyde + Orthophosphate + NADP+ <=> L-Glutamyl 5-phosphate + NADPH + H+ (R03313, EC 1.2.1.41). Catalysed by glutamate-5-semialdehyde dehydrogenase: proA (TDMWS_14860).
